A KEGG organism pathway
Organism: Bemisia tabaci (sweet potato whitefly) (Eukaryotes > Animals > Insects > other Insecta)
Derived from the reference map by orthology, which does not show that the pathway is active here.

[Interactions and regulation (reference wiring, genes placed by orthology)]
  Cbp80 binds Cbp20 and Upf1.
  Cpsf5 binds Cpsf6.
  cbc binds 109038843 [PCF11].
  The complex of Fip1 + Cpsf73 + Cpsf100 + Cpsf160 + Clp binds the complex of Wdr33 + Wdr82 + flw/109033599 [PPP1C]/109040870 [PPP1C] + Ssu72.
  109043430 [NXF] binds Nxt1.
  Sym binds the complex of CstF50 + CstF64 + su(f).
  109032863 [MSI] binds pAbp.
  109037438 [ETF1]/109044327 [ETF1] binds the complex of Upf1 + Upf2 + Upf3.
  The complex of Upf1 + Upf2 + Upf3 binds eRF3.
  eRF3 binds pAbp.
  nonC binds mts group (mts, tws, wdb, Pp2A-29B, 109036861 [PPP2R3], 109044277 [PPP2R3], 109042721 [PPP2R5]) and 109034305 [SMG7].
  nonC activates Upf1 by phosphorylation and binding.
  109034305 [SMG7] binds Smg5 and Upf1.
  Smg5 binds Upf1.
  mts group binds Smg5 and 109043124 [SMG6].
  109043124 [SMG6] binds Upf1.
  HBS1 binds pelo.

[Genes]
  Rnmt (109044040): mRNA cap guanine-N7 methyltransferase [K00565; EC 2.1.1.56]
  109037438: eukaryotic peptide chain release factor subunit 1-like [K03265]
  109044327: eukaryotic peptide chain release factor subunit 1 [K03265]
  eRF3 (109035901): peptide chain release factor subunit 3 [K03267]
  Pp2A-29B (109032342): serine\/threonine-protein phosphatase 2A 65 kDa regulatory subunit A alpha isoform [K03456]
  tws (109036390): protein phosphatase PP2A 55 kDa regulatory subunit isoform X1 [K04354]
  mts (109044302): serine/threonine-protein phosphatase 2A catalytic subunit alpha isoform [K04382; EC 3.1.3.16]
  Sym (109030791): symplekin [K06100]
  109033599: serine/threonine-protein phosphatase alpha-2 isoform-like isoform X1 [K06269; EC 3.1.3.16]
  flw (109039005): serine/threonine-protein phosphatase PP1-beta catalytic subunit [K06269; EC 3.1.3.16]
  109040870: serine/threonine-protein phosphatase alpha-2 isoform [K06269; EC 3.1.3.16]
  pelo (109037446): protein pelota [K06965]
  nonC (109029613): serine/threonine-protein kinase SMG1-like [K08873; EC 2.7.11.1]
  109043124: protein SMG6 [K11124; EC 3.1.-.-]
  Smg5 (109035994): protein SMG5 [K11125]
  109036861: serine\/threonine-protein phosphatase 2A regulatory subunit B'' subunit gamma-like [K11583]
  109044277: uncharacterized protein LOC109044277 isoform X1 [K11583]
  wdb (109042074): serine\/threonine-protein phosphatase 2A 56 kDa regulatory subunit epsilon isoform isoform X1 [K11584]
  109042721: serine\/threonine-protein phosphatase 2A 56 kDa regulatory subunit gamma isoform-like isoform X1 [K11584]
  Hel25E (109042156): ATP-dependent RNA helicase WM6 [K12812; EC 5.6.2.7]
  Acn (109030858): apoptotic chromatin condensation inducer in the nucleus [K12875]
  tsu (109031823): RNA-binding protein 8A [K12876]
  mago (109034151): protein mago nashi [K12877]
  Ref1 (109037371): THO complex subunit 4 [K12881]
  Cbp80 (109040790): nuclear cap-binding protein subunit 1 [K12882]
  Cbp20 (109029691): nuclear cap-binding protein subunit 2 [K12883]
  109044168: eukaryotic initiation factor 4A-III [K13025; EC 5.6.2.7]
  109041109: RNA-binding protein FUS [K13098]
  Pnn (109043604): pinin [K13114]
  pAbp (109040771): polyadenylate-binding protein [K13126]
  Srrm1 (109039456): serine/arginine repetitive matrix protein 1 [K13171]
  109043430: nuclear RNA export factor [K14284]
  Nxt1 (109033238): NTF2-related export protein 1/2 [K14285]
  109038702: partner of Y14 and mago [K14294]
  btz (109039554): protein CASC3 [K14323]
  Bin1 (109032288): histone deacetylase complex subunit SAP18 [K14324]
  RnpS1 (109034325): RNA-binding protein with serine-rich domain 1 [K14325]
  109039168: RNA-binding protein with serine-rich domain 1 [K14325]
  Upf1 (109043732): regulator of nonsense transcripts 1 [K14326; EC 5.6.2.5, 5.6.2.3]
  Upf2 (109035898): regulator of nonsense transcripts 2 [K14327]
  Upf3 (109033521): regulator of nonsense transcripts 3 [K14328]
  hrg (109035312): poly(A) polymerase type 3 [K14376; EC 2.7.7.19]
  Pabp2 (109029723): polyadenylate-binding protein 2 [K14396]
  Cpsf5 (109040970): cleavage and polyadenylation specificity factor subunit 5 [K14397]
  Cpsf6 (109032082): cleavage and polyadenylation specificity factor subunit 6/7 [K14398]
  cbc (109043788): protein CLP1 homolog [K14399; EC 2.7.1.78]
  109038843: pre-mRNA cleavage complex 2 protein Pcf11 [K14400]
  Cpsf160 (109032171): cleavage and polyadenylation specificity factor subunit 1 [K14401]
  Cpsf100 (109042519): cleavage and polyadenylation specificity factor subunit 2 [K14402]
  Cpsf73 (109038365): cleavage and polyadenylation specificity factor subunit 3 [K14403; EC 3.1.27.-]
  Clp (109031338): cleavage and polyadenylation specificity factor subunit 4 [K14404]
  Fip1 (109031081): pre-mRNA 3'-end-processing factor FIP1 [K14405]
  CstF50 (109038453): cleavage stimulation factor subunit 1 [K14406]
  CstF64 (109033025): cleavage stimulation factor subunit 2 [K14407]
  su(f) (109038778): cleavage stimulation factor subunit 3 [K14408]
  109034305: protein SMG7 [K14409]
  109032863: RNA-binding protein Musashi homolog 2-like [K14411]
  HBS1 (109037787): elongation factor 1 alpha-like protein [K14416]
  Wdr82 (109040524): COMPASS component SWD2 [K14962]
  Wdr33 (109038869): polyadenylation factor subunit 2 [K15542]
  Ssu72 (109042202): RNA polymerase II subunit A C-terminal domain phosphatase SSU72 [K15544; EC 3.1.3.16]
  Dbp80 (109043160): DEAD-box helicase Dbp80 [K18655; EC 5.6.2.7]
  Gle1 (109030261): nucleoporin GLE1 [K18723]
  109038269: TAR DNA-binding protein 43 [K23600]

This pathway is mRNA surveillance pathway - Bemisia tabaci (sweet potato whitefly).
KEGG pathway btab03015
Class: Genetic Information Processing > Translation
